Hexose metabolism in Chitinophaga ginsengisoli

Class: Carbohydrate metabolism. Proteins placed by automatic annotation (unreviewed entries).

Member: aldose 1-epimerase (EC 5.1.3.3). Genes: CLV42_11568 (A0A2P8FRX5), CLV42_10137 (A0A2P8GMT6)
  alpha-D-glucose = beta-D-glucose [RHEA:10264]
